CTP biosynthesis via de novo pathway in Vanessa tameamea

Class: Pyrimidine metabolism. Proteins placed by automatic annotation (unreviewed entries).

Sub-pathway: CTP from UDP
Step 2 of 2: CTP synthase (glutamine hydrolyzing) (EC 6.3.4.2). Genes: Ctps (A0A8B8IJZ5)
  UTP + L-glutamine + ATP + H2O = CTP + L-glutamate + ADP + phosphate + 2 H(+) [RHEA:26426]
